A KEGG organism pathway
Organism: Macaca fascicularis (crab-eating macaque) (Eukaryotes > Animals > Mammals > Primates)
Derived from the reference map by orthology, which does not show that the pathway is active here.

[Interactions and regulation (reference wiring, genes placed by orthology)]
* TGFBR1/TGFBR2 phosphorylates SMAD2/SMAD3.
* The complex of SH3KBP1 + SH3GL3 group (SH3GL3, SH3GL2, SH3GL1, SH3GLB1, SH3GLB2) + CBL/CBLB/CBLC binds EGFR group (EGFR, PDGFRA, FGFR2, FGFR3, FGFR4, IGF1R).
* The complex of EPN2/EPN3/EPN1 + EPS15/EPS15L1 binds EGFR group.
* The complex of CLTA group (CLTA, CLTB, CLTC, CLTCL1) + AP2A1 group (AP2A1, AP2A2, AP2B1, AP2M1, AP2S1) binds EHD2.
* CBL group (CBL, CBLB, CBLC, NEDD4, NEDD4L, MDM2, TRAF6, RNF41, ITCH, SMURF2, SMURF1, WWP1) ubiquitinates EGFR group.
* The complex of LDLRAP1 + DAB2 binds LDLR.
* The complex of GRK1 group (GRK1, GRK7, GRK2, GRK3, GRK4, GRK6, GRK5) + ARRB1/ARRB2 phosphorylates CCR5 group (CCR5, CXCR1, CXCR2, CXCR4).
* RHOA binds IL2RA/IL2RB/IL2RG.
* SRC phosphorylates CAV1/CAV2/CAV3.
* EHD3 binds RBSN.
* RBSN binds RAB4A and EHD1.
* RAB4A binds RUFY2/RUFY1.
* EHD1 binds RAB11FIP2/RAB11FIP5/RAB11FIP1.
* RAB11FIP2/RAB11FIP5/RAB11FIP1 binds RAB11A/RAB11B.
* VPS45 binds RBSN.
* CHMP5 binds VPS4A/VPS4B.
* VPS4A/VPS4B binds VTA1.
* CHMP7 binds CHMP4A/CHMP4B/CHMP4C.
* CHMP4A/CHMP4B/CHMP4C binds PDCD6IP.
* CHMP1A/CHMP1B binds the complex of VPS4A/VPS4B + VTA1 and CHMP2A/CHMP2B.
* HGS binds STAM2/STAM.
* MVB12B/MVB12A binds PDCD6IP.

[Genes]
* SNX32 (101864875): sorting nexin-32 isoform X1 [K17920]
* WASHC5 (101864879): WASH complex subunit 5 [K18464]
* SNX4 (101865024): sorting nexin-4 isoform X1 [K17919]
* ARF5 (101865072): ADP-ribosylation factor 5 [K07940]
* EPS15 (101865137): epidermal growth factor receptor substrate 15 isoform X4 [K12472]
* GBF1 (101865219): Golgi-specific brefeldin A-resistance guanine nucleotide exchange factor 1 isoform X5 [K18443]
* WWP1 (101865249): NEDD4-like E3 ubiquitin-protein ligase WWP1 isoform X2 [K05633; EC 2.3.2.26]
* GIT1 (101865336): ARF GTPase-activating protein GIT1 isoform X4 [K05737]
* PIP5K1B (101865406): phosphatidylinositol 4-phosphate 5-kinase type-1 beta [K00889; EC 2.7.1.68]
* KIF5A (101865454): kinesin heavy chain [K10396; EC 5.6.1.3]
* RHOA (101865630): transforming protein RhoA [K04513]
* CAV1 (101865646): caveolin-1 isoform X2 [K06278]
* PSD4 (101865718): PH and SEC7 domain-containing protein 4 isoform X1 [K12494]
* SH3GL3 (101865840): endophilin-A3 isoform X1 [K11247]
* DNAJC6 (101865909): auxilin isoform X4 [K09526]
* IST1 (101865959): IST1 homolog isoform X3 [K19476]
* RAB5B (101865961): ras-related protein Rab-5B [K07888]
* TSG101 (101866060): tumor susceptibility gene 101 protein isoform X1 [K12183]
* ARF4 (101866149): ADP-ribosylation factor 4 isoform X1 [K07939]
* CAPZA1 (101866335): F-actin-capping protein subunit alpha-1 isoform X1 [K10364]
* VPS26A (101866416): vacuolar protein sorting-associated protein 26A isoform X1 [K18466]
* ARFGAP3 (101866546): ADP-ribosylation factor GTPase-activating protein 3 isoform X1 [K12493]
* ARPC5 (101866570): actin-related protein 2/3 complex subunit 5 [K05754]
* SPG21 (101866571): maspardin isoform X1 [K19367]
* CAPZB (101866643): F-actin-capping protein subunit beta isoform X1 [K10365]
* WASL (101866800): actin nucleation-promoting factor WASL [K23612]
* ARPC1A (101866811): actin-related protein 2/3 complex subunit 1A isoform X1 [K05757]
* CLTC (101866855): clathrin heavy chain 1 isoform X1 [K04646]
* CLTCL1 (101866864): clathrin heavy chain 2 isoform X2 [K04646]
* ARFGEF1 (101866900): brefeldin A-inhibited guanine nucleotide-exchange protein 1 isoform X1 [K18442]
* EHD2 (101867058): EH domain-containing protein 2 [K12469]
* VPS45 (101867265): vacuolar protein sorting-associated protein 45 isoform X1 [K12479]
* ARPC5L (101867382): actin-related protein 2/3 complex subunit 5-like protein isoform X1 [K05754]
* NEDD4L (101867463): E3 ubiquitin-protein ligase NEDD4-like isoform X23 [K13305; EC 2.3.2.26]
* CAPZA2 (101925111): F-actin-capping protein subunit alpha-2 [K10364]
* ARPC3 (101925123): actin-related protein 2/3 complex subunit 3 [K05756]
* SMAD2 (101925163): mothers against decapentaplegic homolog 2 isoform X1 [K04500]
* HSPA1A (101925240): heat shock 70 kDa protein 1A [K03283]
* RAB11A (101925291): ras-related protein Rab-11A [K07904]
* SNX5 (101925421): sorting nexin-5 isoform X1 [K17920]
* AGAP3 (101925511): arf-GAP with GTPase, ANK repeat and PH domain-containing protein 3 isoform X5 [K12491]
* PIP5K1A (101925607): phosphatidylinositol 4-phosphate 5-kinase type-1 alpha isoform X8 [K00889; EC 2.7.1.68]
* ITCH (101925768): E3 ubiquitin-protein ligase Itchy homolog isoform X1 [K05632; EC 2.3.2.26]
* SNX12 (101925791): sorting nexin-12 [K17918]
* SNX2 (101925814): sorting nexin-2 [K17917]
* ARRB1 (101925869): beta-arrestin-1 isoform X1 [K04439]
* PRKCZ (101925905): protein kinase C zeta type isoform X1 [K18952; EC 2.7.11.13]
* CDC42 (101925934): cell division control protein 42 homolog isoform X1 [K04393]
* HSPA1L (101926012): heat shock 70 kDa protein 1-like isoform X2 [K03283]
* ARF1 (101926228): ADP-ribosylation factor 1 isoform X1 [K07937]
* EHD1 (101926234): EH domain-containing protein 1 isoform X1 [K12483]
* BIN1 (101926283): myc box-dependent-interacting protein 1 isoform X1 [K12562]
* RAB11B (101926365): ras-related protein Rab-11B isoform X1 [K07905]
* SNX6 (101926444): sorting nexin-6 isoform X2 [K17920]
* USP8 (101926489): ubiquitin carboxyl-terminal hydrolase 8 isoform X1 [K11839; EC 3.4.19.12]
* EEA1 (101926553): early endosome antigen 1 isoform X2 [K12478]
* SH3GLB1 (101926561): endophilin-B1 isoform X1 [K11248]
* AP2B1 (101926562): AP-2 complex subunit beta isoform X1 [K11825]
* CAPZA3 (101926750): F-actin-capping protein subunit alpha-3 [K10364]
* ARPC1B (101926790): actin-related protein 2/3 complex subunit 1B [K05757]
* VPS35 (101926811): vacuolar protein sorting-associated protein 35 isoform X7 [K18468]
* PARD3 (102114934): partitioning defective 3 homolog isoform X47 [K04237]
* CBLB (102114949): E3 ubiquitin-protein ligase CBL-B isoform X1 [K22517; EC 2.3.2.27]
* RAB10 (102115007): ras-related protein Rab-10 [K07903]
* WASHC2A (102115201): WASH complex subunit 2A isoform X1 [K18462]
* GRK4 (102115240): G protein-coupled receptor kinase 4 isoform X2 [K08291; EC 2.7.11.16]
* TGFBR1 (102115287): TGF-beta receptor type-1 isoform X3 [K04674; EC 2.7.11.30]
* RABEP1 (102115557): rab GTPase-binding effector protein 1 isoform X1 [K12480]
* PRKCI (102115718): protein kinase C iota type isoform X1 [K06069; EC 2.7.11.13]
* RAB5C (102116190): ras-related protein Rab-5C [K07889]
* SRC (102116225): proto-oncogene tyrosine-protein kinase Src isoform X1 [K05704; EC 2.7.10.2]
* STAMBP (102116269): STAM-binding protein [K11866; EC 3.4.19.12]
* 102116527: HLA class I histocompatibility antigen, alpha chain G-like isoform X1 [K06751]
* AGAP2 (102116754): arf-GAP with GTPase, ANK repeat and PH domain-containing protein 2 isoform X1 [K17848]
* WASHC4 (102116877): WASH complex subunit 4 isoform X2 [K18465]
* VPS37B (102116881): vacuolar protein sorting-associated protein 37B isoform X1 [K12185]
* SMAP1 (102117004): stromal membrane-associated protein 1 isoform X1 [K12486]
* CHMP2B (102117106): charged multivesicular body protein 2b isoform X1 [K12192]
* IGF2R (102117130): cation-independent mannose-6-phosphate receptor [K06564]
* VPS4A (102117132): vacuolar protein sorting-associated protein 4A [K12196]
* 102117143: LOW QUALITY PROTEIN: patr class I histocompatibility antigen, B-1 alpha chain [K06751]
* ACTR2 (102117163): actin-related protein 2 [K17260]
* ARPC4 (102117320): actin-related protein 2/3 complex subunit 4 isoform X3 [K05755]
* WIPF1 (102117482): WAS/WASL-interacting protein family member 1 [K19475]
* SNF8 (102117548): vacuolar-sorting protein SNF8 isoform X1 [K12188]
* STAM2 (102117972): signal transducing adapter molecule 2 isoform X1 [K04705]
* WIPF3 (102118053): WAS/WASL-interacting protein family member 3 [K19475]
* ARFGEF2 (102118309): brefeldin A-inhibited guanine nucleotide-exchange protein 2 isoform X1 [K18442]
* EHD3 (102118483): EH domain-containing protein 3 [K12476]
* HRAS (102118744): GTPase HRas [K02833]
* DNM2 (102118932): dynamin-2 isoform X2 [K23484; EC 3.6.5.5]
* FGFR4 (102118990): fibroblast growth factor receptor 4 isoform X4 [K05095; EC 2.7.10.1]
* ARAP1 (102118991): arf-GAP with Rho-GAP domain, ANK repeat and PH domain-containing protein 1 isoform X1 [K18439]
* ACAP1 (102119287): arf-GAP with coiled-coil, ANK repeat and PH domain-containing protein 1 isoform X1 [K12489]
* ZFYVE9 (102120040): zinc finger FYVE domain-containing protein 9 isoform X1 [K04679]
* Mafa (102120132): class I histocompatibility antigen, Gogo-B*0101 alpha chain precursor [K06751]
* ASAP2 (102120139): arf-GAP with SH3 domain, ANK repeat and PH domain-containing protein 2 isoform X2 [K12488]
* ARF3 (102120213): ADP-ribosylation factor 3 isoform X1 [K07938]
* CHMP4C (102120300): charged multivesicular body protein 4C [K24782]
* VPS36 (102120944): vacuolar protein-sorting-associated protein 36 isoform X1 [K12190]
* CAV2 (102122005): caveolin-2 isoform X1 [K12958]
* MAFA-F (102122138): mamu class I histocompatibility antigen, alpha chain F precursor [K06751]
* RAB4A (102122190): ras-related protein Rab-4A isoform X1 [K07879]
* RBSN (102122641): rabenosyn-5 isoform X1 [K12481]
* RAB11FIP2 (102122733): rab11 family-interacting protein 2 isoform X1 [K12484]
* RUFY2 (102122974): RUN and FYVE domain-containing protein 2 isoform X1 [K12482]
* SMAP2 (102123195): stromal membrane-associated protein 2 isoform X1 [K12486]
* CYTH1 (102123206): cytohesin-1 isoform X2 [K18441]
* SMURF2 (102123469): E3 ubiquitin-protein ligase SMURF2 isoform X1 [K04678; EC 2.3.2.26]
* Mafa-B (102123548): class I histocompatibility antigen, Gogo-B*0103 alpha chain precursor [K06751]
* PSD3 (102123591): PH and SEC7 domain-containing protein 3 isoform X2 [K12494]
* IL2RA (102123605): interleukin-2 receptor subunit alpha isoform X1 [K05068]
* ARFGAP1 (102124149): ADP-ribosylation factor GTPase-activating protein 1 isoform X9 [K12492]
* ARAP3 (102124624): arf-GAP with Rho-GAP domain, ANK repeat and PH domain-containing protein 3 isoform X1 [K12490]
* PSD (102124794): PH and SEC7 domain-containing protein 1 [K12494]
* WASHC3 (102124959): WASH complex subunit 3 isoform X2 [K18463]
* ARAP2 (102125500): arf-GAP with Rho-GAP domain, ANK repeat and PH domain-containing protein 2 isoform X1 [K18440]
* PARD6G (102125568): partitioning defective 6 homolog gamma [K06093]
* 102125726: cell division control protein 42 homolog [K04393]
* ARRB2 (102125783): beta-arrestin-2 isoform X3 [K04439]
* SPART (102125804): spartin [K19366]
* RAB11FIP5 (102125880): rab11 family-interacting protein 5 isoform X5 [K12484]
* SMURF1 (102126087): E3 ubiquitin-protein ligase SMURF1 isoform X5 [K04678; EC 2.3.2.26]
* RNF41 (102126112): E3 ubiquitin-protein ligase NRDP1 [K11981; EC 2.3.2.27]
* CHMP1A (102126892): charged multivesicular body protein 1A [K12197]
* CLTA (102127034): clathrin light chain A isoform X1 [K04644]
* ARFGAP2 (102127149): ADP-ribosylation factor GTPase-activating protein 2 isoform X1 [K12493]
* VPS28 (102127199): vacuolar protein sorting-associated protein 28 homolog isoform X1 [K12184]
* LDLR (102127361): low-density lipoprotein receptor isoform X1 [K12473]
* AMPH (102127478): amphiphysin isoform X6 [K12562]
* SH3KBP1 (102127625): SH3 domain-containing kinase-binding protein 1 isoform X2 [K12470]
* LDLRAP1 (102127818): low density lipoprotein receptor adapter protein 1 isoform X1 [K12474]
* GIT2 (102127879): ARF GTPase-activating protein GIT2 isoform X1 [K12487]
* STAM (102127970): signal transducing adapter molecule 1 isoform X1 [K04705]
* SNX3 (102128152): sorting nexin-3 [K17918]
* KIF5C (102128569): kinesin heavy chain [K10396; EC 5.6.1.3]
* TRAF6 (102128596): TNF receptor-associated factor 6 [K03175; EC 2.3.2.27]
* ASAP3 (102128760): arf-GAP with SH3 domain, ANK repeat and PH domain-containing protein 3 isoform X2 [K12488]
* GRK6 (102128844): G protein-coupled receptor kinase 6 isoform X1 [K08291; EC 2.7.11.16]
* ZFYVE27 (102128891): protrudin isoform X1 [K19368]
* FGFR3 (102128947): fibroblast growth factor receptor 3 isoform X1 [K05094; EC 2.7.10.1]
* CHMP5 (102129367): charged multivesicular body protein 5 [K12198]
* RAB31 (102129674): ras-related protein Rab-31 isoform X1 [K07891]
* SH3GL2 (102129751): endophilin-A1 isoform X2 [K11247]
* VPS25 (102129767): vacuolar protein-sorting-associated protein 25 [K12189]
* EPN2 (102129885): epsin-2 isoform X1 [K12471]
* PLD2 (102130012): phospholipase D2 isoform X2 [K01115; EC 3.1.4.4]
* IGF1R (102130142): insulin-like growth factor 1 receptor isoform X1 [K05087; EC 2.7.10.1]
* WIPF2 (102130156): WAS/WASL-interacting protein family member 2 isoform X1 [K19475]
* IQSEC1 (102130177): IQ motif and SEC7 domain-containing protein 1 isoform X10 [K12495]
* HGS (102130302): hepatocyte growth factor-regulated tyrosine kinase substrate isoform X1 [K12182]
* VTA1 (102130600): vacuolar protein sorting-associated protein VTA1 homolog isoform X1 [K12199]
* DNM1 (102130665): dynamin-1 isoform X7 [K01528; EC 3.6.5.5]
* GRK1 (102131074): rhodopsin kinase GRK1 [K00909; EC 2.7.11.14]
* AP2M1 (102131193): AP-2 complex subunit mu isoform X1 [K11826]
* HSPA8 (102131294): heat shock cognate 71 kDa protein [K03283]
* 102131403: charged multivesicular body protein 3 isoform X3 [K12193]
* RAB11FIP1 (102131571): rab11 family-interacting protein 1 isoform X1 [K12484]
* ZFYVE16 (102131909): zinc finger FYVE domain-containing protein 16 isoform X1 [K04679]
* ARF6 (102132075): ADP-ribosylation factor 6 [K07941]
* PLD1 (102132109): phospholipase D1 isoform X1 [K01115; EC 3.1.4.4]
* FOLR1 (102132305): folate receptor alpha [K13649]
* GRK5 (102132362): G protein-coupled receptor kinase 5 isoform X1 [K08291; EC 2.7.11.16]
* 102132686: LOW QUALITY PROTEIN: folate receptor gamma-like [K13649]
* ACAP2 (102133098): arf-GAP with coiled-coil, ANK repeat and PH domain-containing protein 2 isoform X6 [K12489]
* PIP5K1C (102133242): phosphatidylinositol 4-phosphate 5-kinase type-1 gamma isoform X1 [K00889; EC 2.7.1.68]
* PARD6B (102133257): partitioning defective 6 homolog beta [K06093]
* GRK7 (102133613): rhodopsin kinase GRK7 [K00909; EC 2.7.11.14]
* CAV3 (102133753): caveolin-3 [K12959]
* ACTR3B (102134164): actin-related protein 3B isoform X1 [K18584]
* TGFBR2 (102134273): TGF-beta receptor type-2 isoform X1 [K04388; EC 2.7.11.30]
* MVB12B (102134393): multivesicular body subunit 12B isoform X1 [K12186]
* RUFY1 (102135209): RUN and FYVE domain-containing protein 1 isoform X2 [K12482]
* DNM3 (102135212): dynamin-3 isoform X1 [K01528; EC 3.6.5.5]
* SH3GLB2 (102135469): endophilin-B2 isoform X1 [K21269]
* PML (102135847): protein PML isoform X1 [K10054; EC 2.3.2.-]
* CBLC (102135911): E3 ubiquitin-protein ligase CBL-C isoform X2 [K22518; EC 2.3.2.27]
* TFRC (102136007): transferrin receptor protein 1 [K06503]
* SNX1 (102136250): sorting nexin-1 isoform X2 [K17917]
* 102136281: Arf-GAP with GTPase, ANK repeat and PH domain-containing protein 1/3/4/5/6/9/11 [K12491]
* MDM2 (102136323): E3 ubiquitin-protein ligase Mdm2 isoform X1 [K06643; EC 2.3.2.27]
* IQSEC3 (102136589): IQ motif and SEC7 domain-containing protein 3 isoform X1 [K12495]
* RAB35 (102136603): ras-related protein Rab-35 isoform X1 [K07876]
* CYTH4 (102136691): cytohesin-4 [K18441]
* CHMP7 (102136921): charged multivesicular body protein 7 isoform X1 [K15053]
* MVB12A (102136996): multivesicular body subunit 12A isoform X1 [K12186]
* VPS4B (102137049): vacuolar protein sorting-associated protein 4B [K12196]
* CHMP1B (102137440): charged multivesicular body protein 1B [K12197]
* CBL (102137660): E3 ubiquitin-protein ligase CBL isoform X1 [K04707; EC 2.3.2.27]
* EPN3 (102137803): epsin-3 isoform X1 [K12471]
* 102137947: Arf-GAP with GTPase, ANK repeat and PH domain-containing protein 1/3/4/5/6/9/11 [K12491]
* DAB2 (102138019): disabled homolog 2 isoform X3 [K12475]
* PDGFRA (102138392): platelet-derived growth factor receptor alpha [K04363; EC 2.7.10.1]
* IL2RB (102138714): interleukin-2 receptor subunit beta isoform X1 [K05069]
* EGFR (102138724): epidermal growth factor receptor isoform X1 [K04361; EC 2.7.10.1]
* RAB22A (102138845): ras-related protein Rab-22A isoform X1 [K07891]
* Mafa-E (102138874): popy class I histocompatibility antigen, alpha chain E isoform 1 precursor [K06751]
* CCR5 (102139456): C-C chemokine receptor type 5 [K04180]
* VPS26B (102139525): vacuolar protein sorting-associated protein 26B isoform X1 [K18466]
* ACAP3 (102139565): arf-GAP with coiled-coil, ANK repeat and PH domain-containing protein 3 isoform X4 [K12489]
* RAB8A (102139595): ras-related protein Rab-8A [K07901]
* CXCR2 (102139639): C-X-C chemokine receptor type 2 [K05050]
* 102140002: LOW QUALITY PROTEIN: class I histocompatibility antigen, Gogo-B*0103 alpha chain-like [K06751]
* KIF5B (102140196): kinesin-1 heavy chain [K10396; EC 5.6.1.3]
* AGAP1 (102140657): arf-GAP with GTPase, ANK repeat and PH domain-containing protein 1 isoform X7 [K12491]
* CHMP6 (102140839): charged multivesicular body protein 6 [K12195]
* CXCR1 (102140902): C-X-C chemokine receptor type 1 [K04175]
* EPN1 (102141143): epsin-1 isoform X1 [K12471]
* CLTB (102141474): clathrin light chain B isoform X1 [K04645]
* VPS37A (102141753): vacuolar protein sorting-associated protein 37A isoform X1 [K12185]
* EPS15L1 (102141791): epidermal growth factor receptor substrate 15-like 1 isoform X1 [K12472]
* VPS29 (102141828): vacuolar protein sorting-associated protein 29 isoform X1 [K18467]
* 102141835: class I histocompatibility antigen, Gogo-B*0101 alpha chain isoform X1 [K06751]
* GRK2 (102141861): beta-adrenergic receptor kinase 1 [K00910; EC 2.7.11.15]
* GRK3 (102141926): G protein-coupled receptor kinase 3 isoform X1 [K00910; EC 2.7.11.15]
* PDCD6IP (102142022): programmed cell death 6-interacting protein isoform X1 [K12200]
* 102142032: LOW QUALITY PROTEIN: arf-GAP with GTPase, ANK repeat and PH domain-containing protein 5 [K12491]
* VPS37C (102142247): vacuolar protein sorting-associated protein 37C isoform X2 [K12185]
* CHMP2A (102142325): charged multivesicular body protein 2A [K12191]
* CXCR4 (102142487): C-X-C chemokine receptor type 4 [K04189]
* ARPC2 (102142497): actin-related protein 2/3 complex subunit 2 isoform X1 [K05758]
* NEDD4 (102142897): E3 ubiquitin-protein ligase NEDD4 isoform X1 [K10591; EC 2.3.2.26]
* FGFR2 (102143086): fibroblast growth factor receptor 2 isoform X3 [K05093; EC 2.7.10.1]
* HSPA6 (102143176): LOW QUALITY PROTEIN: heat shock 70 kDa protein 6 [K03283]
* EHD4 (102143436): EH domain-containing protein 4 isoform X1 [K12477]
* RAB7A (102143515): ras-related protein Rab-7a [K07897; EC 3.6.5.2]
* PIP5KL1 (102143827): phosphatidylinositol 4-phosphate 5-kinase-like protein 1 isoform X1 [K13712; EC 2.7.1.68]
* ASAP1 (102143982): arf-GAP with SH3 domain, ANK repeat and PH domain-containing protein 1 isoform X1 [K12488]
* WASHC1 (102144060): WASH complex subunit 1 isoform X1 [K18461]
* RAB5A (102144117): ras-related protein Rab-5A isoform X1 [K07887]
* RAB11FIP4 (102144715): rab11 family-interacting protein 4 isoform X2 [K12485]
* VPS37D (102144748): vacuolar protein sorting-associated protein 37D isoform X1 [K12185]
* IL2RG (102144912): cytokine receptor common subunit gamma isoform X1 [K05070]
* CYTH2 (102145146): cytohesin-2 isoform X1 [K18441]
* PSD2 (102145436): PH and SEC7 domain-containing protein 2 [K12494]
* AP2A1 (102145764): AP-2 complex subunit alpha-1 isoform X1 [K11824]
* SMAD3 (102146086): mothers against decapentaplegic homolog 3 isoform X2 [K23605]
* AP2S1 (102146396): AP-2 complex subunit sigma isoform X1 [K11827]
* PARD6A (102146526): partitioning defective 6 homolog alpha isoform X3 [K06093]
* RAB11FIP3 (102146645): rab11 family-interacting protein 3 isoform X7 [K12485]
* ACTR3 (102146785): actin-related protein 3 [K18584]
* CHMP4A (102146840): charged multivesicular body protein 4a isoform X1 [K12194]
* SH3GL1 (102146996): endophilin-A2 isoform X1 [K11247]
* CYTH3 (102147001): cytohesin-3 isoform X1 [K18441]
* FOLR2 (102147063): folate receptor beta isoform X1 [K13649]
* CHMP4B (102147247): charged multivesicular body protein 4B [K12194]
* AP2A2 (102147319): AP-2 complex subunit alpha-2 isoform X1 [K11824]
* 123572795: heat shock 70 kDa protein 1A [K03283]
* 135964326: MHC class I antigen [K06751]
* 135967064: folate receptor [K13649]
* 135970329: MHC class I antigen [K06751]
* 135970331: MHC class I antigen [K06751]
* 135970333: MHC class I antigen [K06751]
* 135970336: MHC class I antigen [K06751]
* 135970341: MHC class I antigen [K06751]
* 135970343: MHC class I antigen [K06751]
* 135970345: MHC class I antigen [K06751]

[Compounds on the reference map, across all species]
GDP; GTP; 1-Phosphatidyl-1D-myo-inositol 3-phosphate; 1-Phosphatidyl-D-myo-inositol 4,5-bisphosphate; Phosphatidylinositol-3,4,5-trisphosphate; 1-Phosphatidyl-1D-myo-inositol 3,5-bisphosphate

Name of this pathway: Endocytosis - Macaca fascicularis (crab-eating macaque)
KEGG pathway mcf04144
Class: Cellular Processes > Transport and catabolism

Endocytosis is a mechanism for cells to remove ligands, nutrients, and plasma membrane (PM) proteins, and lipids from the cell surface, bringing them into the cell interior. Transmembrane proteins entering through clathrin-dependent endocytosis (CDE) have sequences in their cytoplasmic domains that bind to the APs (adaptor-related protein complexes) and enable their rapid removal from the PM. In addition to APs and clathrin, there are numerous accessory proteins including dynamin. Depending on the various proteins that enter the endosome membrane, these cargoes are sorted to distinct destinations. Some cargoes, such as nutrient receptors, are recycled back to the PM. Ubiquitylated membrane proteins, such as activated growth-factor receptors, are sorted into intraluminal vesicles and eventually end up in the lysosome lumen via multivesicular endosomes (MVEs). There are distinct mechanisms of clathrin-independent endocytosis (CIE) depending upon the cargo and the cell type.

[Related pathways]
* Cytokine-cytokine receptor interaction; Phosphatidylinositol signaling system; SNARE interactions in vesicular transport; Lysosome; TGF-beta signaling pathway

[References]
* Acconcia F et al. Ubiquitin in trafficking: the network at work. Exp Cell Res 315:1610-8 (2009) doi:10.1016/j.yexcr.2008.10.014
* Donaldson JG et al. Clathrin-independent endocytosis: a unique platform for cell signaling and PM remodeling. Cell Signal 21:1-6 (2009) doi:10.1016/j.cellsig.2008.06.020
* Sorkin A. Cargo recognition during clathrin-mediated endocytosis: a team effort. Curr Opin Cell Biol 16:392-9 (2004) doi:10.1016/j.ceb.2004.06.001
* Raiborg C and Stenmark H. The ESCRT machinery in endosomal sorting of ubiquitylated membrane proteins. Nature 458:445-52 (2009) doi:10.1038/nature07961
* Scita G and Di Fiore PP. The endocytic matrix. Nature 463:464-73 (2010) doi:10.1038/nature08910
* Le Roy C and Wrana JL. Clathrin- and non-clathrin-mediated endocytic regulation of cell signalling. Nat Rev Mol Cell Biol 6:112-26 (2005) doi:10.1038/nrm1571
* Jovic M et al. The early endosome: a busy sorting station for proteins at the crossroads. Histol Histopathol 25:99-112 (2010) doi:10.14670/HH-25.99
* Pietiainen VM et al. Viral entry, lipid rafts and caveosomes. Ann Med 37:394-403 (2005) doi:10.1080/07853890510011976
* Grant BD and Donaldson JG. Pathways and mechanisms of endocytic recycling. Nat Rev Mol Cell Biol 10:597-608 (2009) doi:10.1038/nrm2755
* Cullen PJ and Korswagen HC. Sorting nexins provide diversity for retromer-dependent trafficking events. Nat Cell Biol 14:29-37 (2012) doi:10.1038/ncb2374
